Organism: Olea europaea
Source: MapMan bin assignment (PLAZA 5.0)

Centromeric cohesion protection factor (1):
Oeu001493.2

Centromeric cohesion protection factor (4):
Oeu040984.1, Oeu046646.1, Oeu000598.1, Oeu007312.2

Separase (3):
Oeu008876.1, Oeu037466.1, Oeu043988.1

MapMan bin: Cell cycle organisation > mitosis and meiosis > sister chromatid separation > cohesin dissociation
Identifier: 13.3.4.4
Parent bin: Cell cycle organisation > mitosis and meiosis > sister chromatid separation
Child terms with annotated genes: Cell cycle organisation > mitosis and meiosis > sister chromatid separation > cohesin dissociation > centromeric cohesion protection factor (PANS1) (1); Cell cycle organisation > mitosis and meiosis > sister chromatid separation > cohesin dissociation > centromeric cohesion protection factor (SGO) (4); Cell cycle organisation > mitosis and meiosis > sister chromatid separation > cohesin dissociation > separase (ESP1) (3)
